# Carbapenem biosynthesis - Streptococcus mitis
KEGG pathway smb00332
Organism: Streptococcus mitis (Prokaryotes > Bacteria > Bacilli > Streptococcus)
The steps and any description are KEGG's general ones. This genome's genes are matched to them by orthology.
Class: Metabolism > Biosynthesis of other secondary metabolites

Carbapenems are broad-spectrum beta-lactam antibiotics, which are often considered as the antibiotics of last resort. A naturally occurring carbapenem, thienamycin, was first discovered in Streptomyces cattleya. This diagram shows how a simple carbapenem, carbapenem-3-carboxylate, is synthesized from malonyl-CoA and pyrroline-5-carboxylate. For structurally complex carbapenems, such as thienamycin, olivanic acid, epi-thienamycin and carbapenems of the OA-6129 group, uncertainty remains about the mechanism and timing for the inversion of the C-5 carbapenam bridgehead, the desaturation of the C-2/C-3 bond and the attachment of the C-2 and C-6 side chains.

Reactions:
- L-Glutamate => L-Glutamyl 5-phosphate. ATP + L-Glutamate <=> ADP + L-Glutamyl 5-phosphate (R00239, EC 2.7.2.11). Catalysed by glutamate 5-kinase: proB (smi_0935).
- L-Glutamyl 5-phosphate => L-Glutamate 5-semialdehyde. L-Glutamate 5-semialdehyde + Orthophosphate + NADP+ <=> L-Glutamyl 5-phosphate + NADPH + H+ (R03313, EC 1.2.1.41). Catalysed by glutamate-5-semialdehyde dehydrogenase: proA (smi_0936).
